Organism: Leptotrichia shahii. Proteins placed by automatic annotation (unreviewed entries).

Sub-pathway: isocitrate from oxaloacetate
Step 1 of 2: citrate synthase (unknown stereospecificity) (EC 2.3.3.16); citrate (Si)-synthase (EC 2.3.3.1). Genes: JCM16776_0839 (A0A510JMQ2)
  oxaloacetate + acetyl-CoA + H2O = citrate + CoA + H(+) [RHEA:16845]

Not placed at a step:
Other members. Genes: JCM16776_0837 (A0A510JN68)

Pathway: tricarboxylic acid cycle (carbohydrate metabolism) in Leptotrichia shahii.
